Organism: Dongia mobilis. Proteins placed by automatic annotation (unreviewed entries).

Member: tRNA-guanosine(34) preQ1 transglycosylase (EC 2.4.2.29). Genes: tgt (A8950_2197, A0A4R6WTF5)
  7-aminomethyl-7-carbaguanine + guanosine(34) in tRNA = 7-aminomethyl-7-carbaguanosine(34) in tRNA + guanine [RHEA:24104]
Member: S-adenosylmethionine:tRNA ribosyltransferase-isomerase (EC 2.4.99.17). Genes: queA (A8950_2196, A0A4R6WN81)
  7-aminomethyl-7-carbaguanosine(34) in tRNA + S-adenosyl-L-methionine = epoxyqueuosine(34) in tRNA + adenine + L-methionine + 2 H(+) [RHEA:32155]
Member: epoxyqueuosine reductase (EC 1.17.99.6). Genes: queG (A8950_2198, A0A4R6WXN9)
  epoxyqueuosine(34) in tRNA + AH2 = queuosine(34) in tRNA + A + H2O [RHEA:32159]

Pathway: tRNA-queuosine biosynthesis (trna modification) in Dongia mobilis.
